heme b biosynthesis I (aerobic)

Organism: Dianthus caryophyllus
Source: CarnationCyc enzyme list, placed on PMN pathways by enzyme name (computationally predicted pathway/genome database)

Identifier: HEME-BIOSYNTHESIS-II
Pathway class: Heme b Biosynthesis
Part of: superpathay of heme b biosynthesis from glutamate
Linked pathways: heme b -> protoheme + (2E,6E)-farnesyl diphosphate + H2O => ferroheme o + diphosphate; uroporphyrinogen-III -> tetrapyrrole biosynthesis I (from glutamate)
Evidence in the reference record: experimental

Summary (from the reference record of this pathway):
General background: Heme (protoheme, heme b) is an iron-containing prosthetic group found in many essential proteins including cytochromes and heme-containing globins. It is a porphyrin member of the cyclic tetrapyrroles. It is biosynthesized as protoheme, but different derivatives of protoheme can be formed that differ in modifications to the porphyrin ring, including how it is bound to the protein, such as for instance in heme o or heme d. The protoheme biosynthetic pathway shown here for plants is generally found in archae and some bacteria (including ECOLI) [PMID 13680202] [PMID 12177321] [PMID 16093570]. In all these organisms the tetrapyrrole biosynthesis pathway starts with glutamate (see tetrapyrrole biosynthesis I (from glutamate)). Plants biosynthesize heme and compounds derived from heme via glutamate for various biological functions such as photosynthetic and respiratory cytochromes (energy transduction), oxidases (catalase, peroxidase) employed for scavenging reactive oxygen species (ROS), hemoglobin including leghemoglobin (oxygen homeostasis) and cytochrome P450 for the production of specialized (secondary) metabolites [PMID 17416636]. There is a similar pathway for the biosynthesis of heme in E.coli and several other species of bacteria. However, it includes an enzyme, anaerobic coproporphyrinogen III oxidase (EC 1.3.99.22), that can catalyze the transition from coproporphyrinogen III to protoporphyrinogen IX without the need for molecular oxygen. This enzyme is found in many bacteria, but does not appear to be present in archaea or eukarya (the only reference for the enzyme in a eukaryote is in the organism Tetrahymena thermophila, but this finding is based on sequence analysis alone, and has not been verified biochemically) [PMID 12114526]. About the pathway: There are several branchpoints along the way from glutamate to heme that give rise to various other essential, structural related compounds of heme. One branch point at uroporphyrinogen-III leads to biosynthesis of siroheme (see siroheme biosynthesis), a heme-like prosthetic group that is found in only two but indispensable plant enzymes, sulfite and nitrite reductases [PMID 9006913]. A second branch point at protoporphyrin IX leads to biosynthesis of chlorophyll in plants (see 3,8-divinyl-chlorophyllide a biosynthesis I (aerobic, light-dependent)) and bacteriochlorophyll in photosynthetic bacteria. Two enzymes at that branchpoint, i.e. ferrochelatase [PMID 17416636] and Mg-chelatase decide whether protoporphyrin IX is channeled towards Mg-containing chlorophyllides or Fe-containing hemes. The two ferrochelatases (FC1 and FC2) found in Arabidopsis thaliana have been identified and characterized. The difference in expression pattern and localization between the two ferrochelatases has been interpreted as a division of the corresponding function. FC1 has been shown to be co-expressed with the entry enzyme of the tetrapyrrole biosynthesis I (from glutamate), i.e. glutamyl-tRNA reductase (HEMA2) and is involved under normal conditions in heme biosynthesis in non-photosynthetic tissues. However, under oxidative stress, FC1 together with HEMA2 is induced in photosynthetic tissues and contributes to heme supply for defensive hemoproteins such as cytochrome P450's. The other cooperative pair, i.e. FC2 and HEMA1 is involved under normal conditions in heme biosynthesis in photosynthetic tissues [PMID 17416636]. Two more enzymes involved in the heme biosynthesis have been characterized in Arabidopsis thaliana so far. Coproporphyrinogen III oxidase, which forms protoporphyrinogen IX by oxidative decarboxylation and protoporphyrinogen oxidase generating protoporphyrin IX the aforementioned branchpoint compound of the pathway [PMID 8982084].

Reactions in order:
1. uroporphyrinogen-III + 4 H+ => coproporphyrinogen III + 4 CO2 (EC 4.1.1.37; UROGENDECARBOX-RXN)
   enzyme: uroporphyrinogen decarboxylase, encoded by DCA21349, DCA12256
2. coproporphyrinogen III + dioxygen + 2 H+ => protoporphyrinogen IX + 2 CO2 + 2 H2O (EC 1.3.3.3; RXN0-1461)
   enzyme: coproporphyrinogen III oxidase, encoded by DCA22547
3. protoporphyrinogen IX + 3 dioxygen => protoporphyrin IX + 3 hydrogen peroxide (EC 1.3.3.4; PROTOPORGENOXI-RXN)
   enzyme: protoporphyrinogen oxidase, encoded by DCA39880
4. protoporphyrin IX + Fe2+ => protoheme + 2 H+ (EC 4.98.1.1; PROTOHEMEFERROCHELAT-RXN; location: periplasm (sensu Gram-negative Bacteria), cytosol)
   enzyme: ferrochelatase, encoded by DCA7195, DCA4067

Genes (6): DCA21349, DCA12256, DCA22547, DCA39880, DCA7195, DCA4067
